Organism: Arabidopsis thaliana
Source: MapMan bin assignment (Mercator4 X4, Ensembl Plants 39)

ATP10 chaperone (1):
AT1G08220

ATP11 chaperone (1):
- AT2G34050 (ATP synthase F1 complex assembly factor)

MapMan bin: Cellular respiration > oxidative phosphorylation > ATP synthase complex > assembly
Identifier: 2.4.6.3
Parent bin: Cellular respiration > oxidative phosphorylation > ATP synthase complex
Child terms with annotated genes: Cellular respiration > oxidative phosphorylation > ATP synthase complex > assembly > ATP10 chaperone (1); Cellular respiration > oxidative phosphorylation > ATP synthase complex > assembly > ATP11 chaperone (1)
